ABC transporters - Thauera humireducens Piv1
KEGG pathway thau02010
Organism: Thauera humireducens Piv1 (Prokaryotes > Bacteria > Betaproteobacteria > Thauera)
Projected from a reference pathway through KEGG orthologs, so not all of it need apply to this organism.
Class: Environmental Information Processing > Membrane transport

Interactions and regulation (reference wiring, genes placed by orthology):
- Key: -> activation, -| inhibition, => induced expression, =| repressed expression, --- binding, -+- dissociation, ..> indirect effect, -/- lost interaction, ... state change.
- Sulfate/Thiosulfate is linked to the complex of cysA + cysW + cysU (relation type not given)
- Orthophosphate is linked to the complex of pstB + pstA + pstC + pstS (relation type not given)
- Tungstate is linked to the complex of C4PIVTH_2483 [tupC] + C4PIVTH_2482 [tupB] + tupA (relation type not given)
- L-Lysine/L-Arginine/L-Ornithine is linked to hisQ (relation type not given)
- L-Histidine is linked to hisQ (relation type not given)
- Lipopolysaccharide is linked to the complex of C4PIVTH_1621 [wzt] + C4PIVTH_1622 [wzm] (relation type not given)
- Alkanesulfonate is linked to the complex of ssuB + ssuC + ssuA/C4PIVTH_3205 [ssuA] (relation type not given)
- Fe3+ is linked to the complex of potA + C4PIVTH_3898 [afuB] + futA (relation type not given)
- Molybdate is linked to the complex of modC + modB + modA (relation type not given)
- Lipoprotein is linked to the complex of lolD + lolC/C4PIVTH_2613 [lolC_E_F] (relation type not given)
- L-Arginine/L-Ornithine is linked to the complex of hisP + hisM + argT (relation type not given)
- Lipopolysaccharide is linked to the complex of lptB + C4PIVTH_2493 [lptG] + C4PIVTH_2492 [lptF] (relation type not given)
- Heme is linked to the complex of ccmA + ccmB + ccmC (relation type not given)
- L-Valine/L-Leucine/L-Isoleucine is linked to the complex of braG/livF/C4PIVTH_3833 [livF] + braF group (braF, livG, C4PIVTH_0215 [livG], C4PIVTH_1572 [livG], C4PIVTH_1968 [livG], C4PIVTH_3515 [livG]) + braE group (braE, C4PIVTH_0211 [livM], C4PIVTH_0665 [livM], C4PIVTH_1500 [livM], C4PIVTH_1571 [livM], C4PIVTH_1970 [livM], C4PIVTH_3513 [livM]) + livH group (livH, C4PIVTH_0212 [livH], C4PIVTH_0666 [livH], C4PIVTH_1499 [livH], C4PIVTH_1570 [livH], C4PIVTH_1969 [livH], C4PIVTH_3514 [livH]) + livJ group (livJ, C4PIVTH_0026 [livK], C4PIVTH_0213 [livK], C4PIVTH_0664 [livK], C4PIVTH_1048 [livK], C4PIVTH_1062 [livK], C4PIVTH_1501 [livK], C4PIVTH_1569 [livK], C4PIVTH_1971 [livK], C4PIVTH_3512 [livK]) (relation type not given)
- D-Methionine is linked to the complex of metN + metI + metQ/C4PIVTH_3207 [metQ]/C4PIVTH_3209 [metQ] (relation type not given)
- Urea is linked to the complex of C4PIVTH_0990 [urtE] + C4PIVTH_0989 [urtD] + C4PIVTH_0988 [urtC] + C4PIVTH_0987 [urtB] + C4PIVTH_0986 [urtA] (relation type not given)
- Phospholipid is linked to the complex of mlaF/C4PIVTH_3269 [mlaF]/C4PIVTH_3640 [mlaF] + mlaE/C4PIVTH_3268 [mlaE]/C4PIVTH_3639 [mlaE] + C4PIVTH_0606 [mlaC] + mlaD/C4PIVTH_3270 [mlaD]/C4PIVTH_3641 [mlaD] + C4PIVTH_0605 [mlaB] (relation type not given)
- Adenosine/Inosine/Uridine is linked to the complex of C4PIVTH_3903 [bmpA] + tsgC + C4PIVTH_0237 [nupA] + C4PIVTH_0238 [nupB] (relation type not given)
- sn-Glycerol 3-phosphate is linked to the complex of ugpC + C4PIVTH_2819 [ugpE] + C4PIVTH_2820 [ugpA] + C4PIVTH_2821 [ugpB] (relation type not given)

Genes:
- sbp (C4PIVTH_1015): sulfate/thiosulfate ABC transporter periplasmic binding protein Sbp [K23163]
- sbp (C4PIVTH_3223): sulfate/thiosulfate ABC transporter periplasmic binding protein Sbp [K23163]
- cysU (C4PIVTH_1021): sulfate/thiosulfate ABC transporter inner membrane subunit CysU [K02046]
- cysW (C4PIVTH_1022): sulfate/thiosulfate ABC transporter inner membrane subunit CysW [K02047]
- cysA (C4PIVTH_1023): Sulfate/thiosulfate import ATP-binding protein CysA 1 [K02045; EC 7.3.2.3]
- tupA (C4PIVTH_1392): Tungstate-binding protein TupA [K05772]
- C4PIVTH_2482: putative anion ABC transporter permease protein HVO_1887 [K05773]
- C4PIVTH_2483: ABC-type tungstate transport system, ATP-binding protein [K06857; EC 7.3.2.6]
- ssuA (C4PIVTH_3188): aliphatic sulfonate ABC transporter periplasmic binding protein [K15553]
- C4PIVTH_3205: ABC-type nitrate/sulfonate/bicarbonate transport systems, periplasmic components [K15553]
- ssuC (C4PIVTH_3186): aliphatic sulfonate ABC transporter membrane subunit [K15554]
- ssuC (C4PIVTH_3204): aliphatic sulfonate ABC transporter membrane subunit [K15554]
- ssuB (C4PIVTH_3185): aliphatic sulfonate ABC transporter ATP binding subunit [K15555; EC 7.6.2.14]
- ssuB (C4PIVTH_3203): aliphatic sulfonate ABC transporter ATP binding subunit [K15555; EC 7.6.2.14]
- modA (C4PIVTH_3837): Molybdate-binding protein ModA [K02020]
- modB (C4PIVTH_3836): Molybdenum transport system permease protein ModB [K02018]
- modC (C4PIVTH_1160): Molybdenum import ATP-binding protein ModC 1 [K02017; EC 7.3.2.5]
- futA (C4PIVTH_3896): Iron uptake protein A1 [K02012]
- C4PIVTH_3898: Ferric iron ABC transporter, permease protein [K02011]
- potA (C4PIVTH_3899): Spermidine/putrescine import ATP-binding protein PotA [K02010; EC 7.2.2.7]
- C4PIVTH_0606: Toluene tolerance family protein [K07323]
- mlaD (C4PIVTH_0608): intermembrane phospholipid transport system, substrate binding protein MlaD [K02067]
- C4PIVTH_3270: ABC-type transport system involved in resistance to organic solvents, periplasmic component USSDB6C [K02067]
- C4PIVTH_3641: Organic solvent ABC transporter substrate-binding protein [K02067]
- mlaE (C4PIVTH_0609): intermembrane phospholipid transport system, integral membrane subunit MlaE [K02066]
- C4PIVTH_3268: ABC transporter permease [K02066]
- C4PIVTH_3639: ABC transporter permease [K02066]
- C4PIVTH_0605: NTP-binding protein [K07122]
- mlaF (C4PIVTH_0610): intermembrane phospholipid transport system, ATP binding subunit MlaF [K02065]
- C4PIVTH_3269: ABC transporter [K02065]
- C4PIVTH_3640: ATPase component, ABC transporter [K02065]
- C4PIVTH_3903: Purine-binding protein BAB2_0673 [K07335]
- C4PIVTH_0238: Sugar ABC transporter permease [K23535]
- tsgC (C4PIVTH_0239): Putative glucose ABC transporter permease protein TsgC13 [K23536]
- C4PIVTH_0237: ABC transporter [K23537]
- C4PIVTH_2821: Glycerol-3-phosphate ABC transporter, periplasmic glycerol-3-phosphate-binding protein (TC 3.A.1.1.3) [K05813]
- C4PIVTH_2820: ABC transporter permease [K05814]
- C4PIVTH_2819: Binding-protein-dependent transporter inner membrane component family protein 2 [K05815]
- ugpC (C4PIVTH_2822): sn-glycerol 3-phosphate ABC transporter ATP binding subunit [K05816; EC 7.6.2.10]
- pstS (C4PIVTH_2858): phosphate ABC transporter periplasmic binding protein [K02040]
- pstC (C4PIVTH_2859): phosphate ABC transporter membrane subunit PstC [K02037]
- pstA (C4PIVTH_2860): phosphate ABC transporter membrane subunit PstA [K02038]
- pstB (C4PIVTH_2861): phosphate ABC transporter ATP binding subunit [K02036; EC 7.3.2.1]
- hisQ (C4PIVTH_3329): lysine/arginine/ornithine ABC transporter/histidine ABC transporter, membrane subunit HisQ [K10016]
- argT (C4PIVTH_3328): lysine/arginine/ornithine ABC transporter periplasmic binding protein [K10022]
- hisM (C4PIVTH_3330): lysine/arginine/ornithine ABC transporter/histidine ABC transporter, membrane subunit HisM [K10023]
- hisP (C4PIVTH_3331): lysine/arginine/ornithine ABC transporter/histidine ABC transporter, ATP binding subunit [K10025; EC 7.4.2.1]
- C4PIVTH_0026: Amino acid ABC transporter substrate-binding protein [K01999]
- C4PIVTH_0213: ABC transporter permease [K01999]
- C4PIVTH_0664: Amino acid ABC transporter substrate-binding protein [K01999]
- C4PIVTH_1048: Branched chain amino acid ABC transporter substrate-binding protein [K01999]
- C4PIVTH_1062: Leucine-specific binding protein [K01999]
- livJ (C4PIVTH_1108): branched chain amino acid/phenylalanine ABC transporter periplasmic binding protein [K01999]
- C4PIVTH_1501: Extracellular ligand-binding receptor [K01999]
- C4PIVTH_1569: ABC transporter substrate-binding protein [K01999]
- C4PIVTH_1971: Peripla_BP_6 domain-containing protein [K01999]
- C4PIVTH_3512: Branched-chain amino acid transport system substrate-binding protein [K01999]
- C4PIVTH_0212: Inner-membrane translocator [K01997]
- C4PIVTH_0666: High-affinity branched-chain amino acid transport system permease protein LivH (TC 3.A.1.4.1) [K01997]
- livH (C4PIVTH_1063): branched chain amino acid/phenylalanine ABC transporter membrane subunit LivH [K01997]
- livH (C4PIVTH_1109): branched chain amino acid/phenylalanine ABC transporter membrane subunit LivH [K01997]
- C4PIVTH_1499: High-affinity branched-chain amino acid transport system permease protein LivH (TC 3.A.1.4.1) [K01997]
- C4PIVTH_1570: ABC transporter permease [K01997]
- C4PIVTH_1969: Inner-membrane translocator [K01997]
- C4PIVTH_3514: High-affinity branched-chain amino acid transport system permease protein LivH (TC 3.A.1.4.1) [K01997]
- C4PIVTH_0211: Branched-chain amino acid ABC transporter permease [K01998]
- C4PIVTH_0665: ABC transporter permease [K01998]
- braE (C4PIVTH_1064): High-affinity branched-chain amino acid transport system permease protein BraE [K01998]
- braE (C4PIVTH_1110): High-affinity branched-chain amino acid transport system permease protein BraE [K01998]
- C4PIVTH_1500: Branched-chain amino acid ABC transporter permease [K01998]
- C4PIVTH_1571: Branched-chain amino acid ABC transporter permease [K01998]
- C4PIVTH_1970: ABC transporter permease [K01998]
- C4PIVTH_3513: Branched-chain amino acid ABC transporter permease [K01998]
- C4PIVTH_0215: ABC transporter [K01995]
- braF (C4PIVTH_0667): High-affinity branched-chain amino acid transport ATP-binding protein BraF [K01995]
- livG (C4PIVTH_1065): branched chain amino acid/phenylalanine ABC transporter ATP binding subunit LivG [K01995]
- livG (C4PIVTH_1111): branched chain amino acid/phenylalanine ABC transporter ATP binding subunit LivG [K01995]
- C4PIVTH_1572: ABC transporter ATP-binding protein [K01995]
- C4PIVTH_1968: ABC transporter ATP-binding protein [K01995]
- C4PIVTH_3515: ABC transporter ATP-binding protein [K01995]
- braG (C4PIVTH_0214): High-affinity branched-chain amino acid transport ATP-binding protein BraG [K01996]
- livF (C4PIVTH_0663): branched chain amino acid/phenylalanine ABC transporter ATP binding subunit LivF [K01996]
- livF (C4PIVTH_1066): branched chain amino acid/phenylalanine ABC transporter ATP binding subunit LivF [K01996]
- livF (C4PIVTH_1112): branched chain amino acid/phenylalanine ABC transporter ATP binding subunit LivF [K01996]
- livF (C4PIVTH_1573): branched chain amino acid/phenylalanine ABC transporter ATP binding subunit LivF [K01996]
- braG (C4PIVTH_1972): High-affinity branched-chain amino acid transport ATP-binding protein BraG [K01996]
- livF (C4PIVTH_3511): branched chain amino acid/phenylalanine ABC transporter ATP binding subunit LivF [K01996]
- C4PIVTH_3833: ABC transporter [K01996]
- metQ (C4PIVTH_2309): putative D-methionine-binding lipoprotein MetQ [K02073]
- C4PIVTH_3207: Methionine ABC transporter substrate-binding protein [K02073]
- C4PIVTH_3209: Methionine ABC transporter substrate-binding protein [K02073]
- metI (C4PIVTH_2308): L-methionine/D-methionine ABC transporter membrane subunit [K02072]
- metI (C4PIVTH_3206): L-methionine/D-methionine ABC transporter membrane subunit [K02072]
- metN (C4PIVTH_2307): L-methionine/D-methionine ABC transporter ATP binding subunit [K02071]
- metN (C4PIVTH_3208): L-methionine/D-methionine ABC transporter ATP binding subunit [K02071]
- C4PIVTH_0986: Urea ABC transporter, urea binding protein [K11959]
- C4PIVTH_0987: Urea ABC transporter, permease protein UrtB [K11960]
- C4PIVTH_0988: Urea ABC transporter, permease protein UrtC [K11961]
- C4PIVTH_0989: Urea ABC transporter, ATPase protein UrtD [K11962]
- C4PIVTH_0990: Urea ABC transporter, ATPase protein UrtE [K11963]
- C4PIVTH_1622: Transport permease protein [K09690]
- C4PIVTH_1621: Lipopolysaccharide transport system ATP-binding protein [K09691; EC 7.5.2.14]
- C4PIVTH_2613: conserved membrane protein of unknown function [K09808]
- lolC (C4PIVTH_3301): Lipoprotein-releasing system transmembrane protein LolC [K09808]
- lolD (C4PIVTH_2614): Lipoprotein-releasing system ATP-binding protein LolD [K09810; EC 7.6.2.-]
- lolD (C4PIVTH_3302): lipoprotein release complex - ATP binding subunit [K09810; EC 7.6.2.-]
- C4PIVTH_1219: Heme exporter protein D [K02196]
- ccmC (C4PIVTH_1220): heme trafficking system membrane protein CcmC [K02195]
- ccmB (C4PIVTH_1221): heme trafficking system membrane protein CcmB [K02194]
- ccmA (C4PIVTH_1222): heme trafficking system ATP-binding protein [K02193; EC 7.6.2.5]
- C4PIVTH_2492: Lipopolysaccharide export system permease protein LptF [K07091]
- C4PIVTH_2493: Permease YjgP/YjgQ family protein [K11720]
- lptB (C4PIVTH_0914): lipopolysaccharide transport system ATP binding protein [K06861; EC 7.5.2.5]
- nosY (C4PIVTH_1844): putative ABC transporter permease protein NosY [K19341]
- nosF (C4PIVTH_1845): putative ABC transporter ATP-binding protein NosF [K19340]
- ftsX (C4PIVTH_1870): Cell division protein FtsX [K09811]
- ftsE (C4PIVTH_1869): cell division protein FtsE [K09812]
- msbA (C4PIVTH_1686): Lipid A export ATP-binding/permease protein MsbA [K11085; EC 7.5.2.6]
- atm (C4PIVTH_0754): ATM1-type heavy metal exporter [K24821]
- C4PIVTH_1873: Uncharacterized ABC transporter ATP-binding protein HI_1051 [K18893]
- apxIB (C4PIVTH_1142): Toxin RTX-I translocation ATP-binding protein [K12541]
- aprD (C4PIVTH_1608): Alkaline protease secretion ATP-binding protein AprD [K12536]
- aprD (C4PIVTH_1609): Alkaline protease secretion ATP-binding protein AprD [K12536]
- macB (C4PIVTH_1910): ABC-type tripartite efflux pump ATP binding/membrane subunit [K05685; EC 7.6.2.-]
- C4PIVTH_1876: ABC-type transport system permease and ATPase component [K02471]
